Spermidine biosynthesis

Organism: Vitis vinifera
Source: Plant Reactome R-VVN-1119343; GO: spermidine biosynthetic process (GO:0008295)

Inferred computationally, by protein orthology, from the curated rice pathway; names of forms and residue numbers follow that pathway's proteins.

Parent pathway: Amine and polyamine biosynthesis

Steps in order:

Step 1: Adenosylmethionine decarboxylase
AdoMet => CO2 + dc-AdoMet
Compartment: cytosol
Catalysed by: Vitvi11g00811, adenosylmethionine decarboxylase activity (EC 4.1.1.50)
Where:
  AdoMet = S-adenosyl-L-methionine zwitterion
  dc-AdoMet = S-adenosylmethioninaminium
Leads to: step 2
Leads on, in another pathway, to: Spermine synthase (in Spermine biosynthesis)

Step 2: Spermidine synthase
Putrescine + dc-AdoMet => MTAD + SPM
Compartment: cytosol
Catalysed by: spermidine synthase, spermidine synthase activity (EC 2.5.1.16)
Where:
  Putrescine = 1,4-butanediammonium
  MTAD = 5'-S-methyl-5'-thioadenosine
  SPM = spermidine(3+)
  spermidine synthase = any of Vitvi16g01233, Vitvi17g00780
Follows, from another pathway: N-carbamoylputrescine amidase (in Putrescine biosynthesis II)

Members (3): Vitvi11g00811, Vitvi16g01233, Vitvi17g00780